L-proline biosynthesis in Micromonospora arida

Class: Amino-acid biosynthesis. Proteins placed by automatic annotation (unreviewed entries).

Sub-pathway: L-glutamate 5-semialdehyde from L-glutamate
Step 1 of 2: glutamate 5-kinase (EC 2.7.2.11). Genes: proB (DLJ58_30585, A0A3N9WQ06)
  L-glutamate + ATP = L-glutamyl 5-phosphate + ADP [RHEA:14877]
Step 2 of 2: glutamate-5-semialdehyde dehydrogenase (EC 1.2.1.41). Genes: proA (DLJ58_30590, A0A3N9WPW6)
  L-glutamate 5-semialdehyde + phosphate + NADP(+) = L-glutamyl 5-phosphate + NADPH + H(+) [RHEA:19541]

Sub-pathway: L-proline from L-glutamate 5-semialdehyde
Step 1 of 1: pyrroline-5-carboxylate reductase (EC 1.5.1.2). Genes: proC (DLJ58_29200, A0A3N9WSH0)
  L-proline + NADP(+) = (S)-1-pyrroline-5-carboxylate + NADPH + 2 H(+) [RHEA:14109]
  L-proline + NAD(+) = (S)-1-pyrroline-5-carboxylate + NADH + 2 H(+) [RHEA:14105]

Not placed at a step:
Other members. Genes: rocD (DLJ58_10775, A0A3N9XCH8)
